Lipoprotein biosynthesis (diacylglyceryl transfer) in Seonamhaeicola marinus

Class: Protein modification. Proteins placed by automatic annotation (unreviewed entries).

Member: phosphatidylglycerol--prolipoprotein diacylglyceryl transferase (EC 2.5.1.145). Genes: lgt (FUA24_06995, A0A5D0IKQ6)
  L-cysteinyl-[prolipoprotein] + a 1,2-diacyl-sn-glycero-3-phospho-(1'-sn-glycerol) = an S-1,2-diacyl-sn-glyceryl-L-cysteinyl-[prolipoprotein] + sn-glycerol 1-phosphate + H(+) [RHEA:56712]
